A KEGG organism pathway
Organism: Bradyrhizobium roseum (Prokaryotes > Bacteria > Alphaproteobacteria > Bradyrhizobium)
The steps and any description are KEGG's general ones. This genome's genes are matched to them by orthology.
Only part of this genome's gene assignments is listed here.

[Interactions and regulation (reference wiring, genes placed by orthology)]
  D-Mannose is linked to QUH67_32725 [manXa] (relation type not given).
  QUH67_32725 [manXa] is linked to D-Mannose 6-phosphate (relation type not given).
  Nitrogen is linked to ptsN (relation type not given).

[Genes]
  QUH67_32725: PTS sugar transporter subunit IIA [K02793; EC 2.7.1.191]
  ptsN (QUH67_00580): nitrogen PTS system EIIA component [K02806; EC 2.7.1.-]
  ptsP (QUH67_03060): phosphotransferase system, enzyme I, PtsP [K08484; EC 2.7.3.9]

This pathway is Phosphotransferase system (PTS) - Bradyrhizobium roseum.
KEGG pathway bros02060
Class: Environmental Information Processing > Membrane transport
